7-cyano-7-deazaguanine biosynthesis in Thermocrinis minervae

Class: Purine metabolism. Proteins placed by automatic annotation (unreviewed entries).

Member: 6-carboxytetrahydropterin synthase (EC 4.1.2.50). Genes: SAMN05444391_0209 (A0A1M6QEW0), SAMN05444391_0759 (A0A1M6RT25)
  7,8-dihydroneopterin 3'-triphosphate + H2O = 6-carboxy-5,6,7,8-tetrahydropterin + triphosphate + acetaldehyde + 2 H(+) [RHEA:27966]
Member: 7-carboxy-7-deazaguanine synthase (EC 4.3.99.3). Genes: queE (SAMN05444391_1125, A0A1M6SQF5)
  6-carboxy-5,6,7,8-tetrahydropterin + H(+) = 7-carboxy-7-carbaguanine + NH4(+) [RHEA:27974]
Member: 7-cyano-7-deazaguanine synthase (EC 6.3.4.20). Genes: queC (SAMN05444391_1086, A0A1M6SMG3)
  7-carboxy-7-carbaguanine + NH4(+) + 2 ATP = 7-cyano-7-carbaguanine + 2 AMP + 2 diphosphate + 2 H(+) [RHEA:27982]
